Organism: Malus domestica
Source: MapMan bin assignment (PLAZA 5.0)

E2 ubiquitin-conjugating protein (4):
MD05G1123200, MD05G1312700, MD10G1294500, MD10G1126200

E3 ubiquitin ligase (8):
MD03G1286900, MD11G1313200, MD03G1287000, MD12G1046800, MD11G1313600, MD03G1286600, MD14G1045700, MD03G1286800

MapMan bin: Nutrient uptake > phosphorus assimilation > phosphate homeostasis
Identifier: 25.3.3
Parent bin: Nutrient uptake > phosphorus assimilation
Child terms with annotated genes: Nutrient uptake > phosphorus assimilation > phosphate homeostasis > E2 ubiquitin-conjugating protein (PHO2) (4); Nutrient uptake > phosphorus assimilation > phosphate homeostasis > E3 ubiquitin ligase (NLA) (8)
